Starch and sucrose metabolism in unclassified Oscillospiraceae (metagenomic species pangenome msp_0192)
Subsystem of Gut microbiome atlas model msp_0192, a genome-scale metabolic model of unclassified Oscillospiraceae (metagenomic species pangenome msp_0192). It holds 13 reactions.
The model file names no subsystems; reactions are grouped by the subsystem or pathway that their identifiers have in BiGG, VMH, KEGG or MetaCyc, so a group may be only a fragment of its pathway.

- H2O + CELB -> 2 beta-D-Glucose in the cytosol. beta-D-Glucoside glucohydrolase (EC 3.2.1.21), no gene assigned.
- H2O + CELB -> 2 D-Glucose in the cytosol. 1,4-beta-D-Glucan glucohydrolase (EC 3.2.1.74, 3.2.1.21), no gene assigned.
- Maltose + Amylotriose <-> D-Glucose + Maltotetraose in the cytosol. Amylomaltase (maltotriose) (EC 2.4.1.25), no gene assigned.
- Maltose + Maltotetraose <-> D-Glucose + Maltopentaose in the cytosol. Amylomaltase (maltotetraose) (EC 2.4.1.25), no gene assigned.
- Maltose + Maltopentaose <-> D-Glucose + Maltohexaose in the cytosol. Amylomaltase (maltopentaose) (EC 2.4.1.25), no gene assigned.
- beta-D-Glucose 1-phosphate <-> beta-D-Glucose 6-phosphate in the cytosol. beta-D-Glucose 1-phosphate 1,6-phosphomutase (EC 5.4.2.6), no gene assigned.
- Phosphate + H+ + Starch <-> Glucose-1-phosphate + Amylose in the cytosol. 1,4-alpha-D-Glucan:orthophosphate alpha-D-glucosyltransferase (EC 2.4.1.1), no gene assigned.
- ATP + Glucose-1-phosphate <-> PPi + ADPglucose in the cytosol. ATP:alpha-D-glucose-1-phosphate adenyltransferase (EC 2.7.7.27), no gene assigned.
- H2O + Cyclomaltodextrin -> Maltodextrin in the cytosol. Cyclomaltodextrin dextrin-hydrolase (decyclizing) (EC 3.2.1.54), no gene assigned.
- H2O + D-Glucoside -> D-Glucose + ROH in the cytosol. D-Glucoside glucohydrolase (EC 3.2.1.21), no gene assigned.
- Starch -> 4 D-Glucose + Maltose in the cytosol. 1,4-alpha-D-Glucan maltohydrolase (EC 3.2.1.2), no gene assigned.
- H2O + Maltose -> 2 D-Glucose in the cytosol. alpha-D-Glucoside glucohydrolase (EC 3.2.1.20), no gene assigned.
- H+ + Maltose + Protein N-pros-phosphohistidine -> maltose-6-phosphate + Protein histidine in the cytosol. Protein-N(pai)-phosphohistidine:sugar N(pai)-phosphotransferase (EC 2.7.1.69), no gene assigned.